L-phenylalanine biosynthesis in Allocatelliglobosispora scoriae

Class: Amino-acid biosynthesis. Proteins placed by automatic annotation (unreviewed entries).

Sub-pathway: phenylpyruvate from prephenate
Step 1 of 1: prephenate dehydratase (EC 4.2.1.51). Genes: pheA (F4553_004303, A0A841BRQ6), F4553_005061 (A0A841BY22)
  prephenate + H(+) = 3-phenylpyruvate + CO2 + H2O [RHEA:21648]
